Pathway: Pentose phosphate pathway - Flavisolibacter ginsenosidimutans
KEGG pathway fgg00030
Organism: Flavisolibacter ginsenosidimutans (Prokaryotes > Bacteria > Bacteroidota > Flavisolibacter)
Projected from a reference pathway through KEGG orthologs, so not all of it need apply to this organism.
Class: Metabolism > Carbohydrate metabolism

[Pentose phosphate pathway (Pentose phosphate cycle) (module M00004, complete in this genome)]
1) beta-D-Glucose 6-phosphate => D-Glucono-1,5-lactone 6-phosphate. beta-D-Glucose 6-phosphate + NADP+ <=> D-Glucono-1,5-lactone 6-phosphate + NADPH + H+ (R02736, EC 1.1.1.363, 1.1.1.49). Catalysed by glucose-6-phosphate 1-dehydrogenase: FSB75_17830. Alternatively: beta-D-Glucose 6-phosphate + NAD+ <=> D-Glucono-1,5-lactone 6-phosphate + NADH + H+ (R10907, EC 1.1.1.363). Catalysed by glucose-6-phosphate 1-dehydrogenase: FSB75_17830.
2) D-Glucono-1,5-lactone 6-phosphate => 6-Phospho-D-gluconate. D-Glucono-1,5-lactone 6-phosphate + H2O <=> 6-Phospho-D-gluconate (R02035, EC 3.1.1.31). Catalysed by 6-phosphogluconolactonase: FSB75_00890.
3) 6-Phospho-D-gluconate => D-Ribulose 5-phosphate. 6-Phospho-D-gluconate + NADP+ <=> D-Ribulose 5-phosphate + CO2 + NADPH + H+ (R01528, EC 1.1.1.44). Catalysed by 6-phosphogluconate dehydrogenase: gndA (FSB75_17840). Alternatively: 6-Phospho-D-gluconate + NAD+ <=> D-Ribulose 5-phosphate + CO2 + NADH + H+ (R10221, EC 1.1.1.343). Catalysed by 6-phosphogluconate dehydrogenase: gndA.
4) D-Ribulose 5-phosphate <=> D-Xylulose 5-phosphate (R01529, EC 5.1.3.1). Catalysed by ribulose-phosphate 3-epimerase: FSB75_07600.
5) From the product of step 3: D-Ribulose 5-phosphate <=> D-Ribose 5-phosphate. D-Ribose 5-phosphate <=> D-Ribulose 5-phosphate (R01056, EC 5.3.1.6). Catalysed by ribose 5-phosphate isomerase A: rpiA (FSB75_10355); ribose 5-phosphate isomerase B: rpiB (FSB75_17695).
6) D-Ribose 5-phosphate + D-Xylulose 5-phosphate <=> Sedoheptulose 7-phosphate + D-Glyceraldehyde 3-phosphate. Sedoheptulose 7-phosphate + D-Glyceraldehyde 3-phosphate <=> D-Ribose 5-phosphate + D-Xylulose 5-phosphate (R01641, EC 2.2.1.1). Catalysed by transketolase: FSB75_09820, FSB75_09825, FSB75_13630, FSB75_18745.
7) Sedoheptulose 7-phosphate + D-Glyceraldehyde 3-phosphate <=> D-Erythrose 4-phosphate + D-Fructose 6-phosphate (R08575, EC 2.2.1.2). Catalysed by transaldolase: fsa (FSB75_04330).
8) D-Erythrose 4-phosphate + D-Xylulose 5-phosphate <=> D-Fructose 6-phosphate + D-Glyceraldehyde 3-phosphate. D-Fructose 6-phosphate + D-Glyceraldehyde 3-phosphate <=> D-Erythrose 4-phosphate + D-Xylulose 5-phosphate (R01067, EC 2.2.1.1). Catalysed by transketolase: FSB75_09820, FSB75_09825, FSB75_13630, FSB75_18745.
9) D-Fructose 6-phosphate <=> alpha-D-Glucose 6-phosphate. alpha-D-Glucose 6-phosphate <=> D-Fructose 6-phosphate (R13199, EC 5.3.1.9). Catalysed by glucose-6-phosphate isomerase: FSB75_05320.
10) alpha-D-Glucose 6-phosphate <=> beta-D-Glucose 6-phosphate (R02739, EC 5.3.1.9). Catalysed by glucose-6-phosphate isomerase: FSB75_05320.

[Formaldehyde assimilation, ribulose monophosphate pathway (module M00345, partly present)]
1) D-Ribulose 5-phosphate + Formaldehyde <=> D-arabino-Hex-3-ulose 6-phosphate. Reaction R05338. No gene is listed for this step.
2) D-arabino-Hex-3-ulose 6-phosphate <=> D-Fructose 6-phosphate. Reaction R05339. No gene is listed for this step.
3) D-Fructose 6-phosphate => D-Fructose 1,6-bisphosphate. ATP + D-Fructose 6-phosphate <=> ADP + D-Fructose 1,6-bisphosphate (R00756, EC 2.7.1.11). Catalysed by 6-phosphofructokinase 1: pfkA (FSB75_03935); 6-phosphofructokinase 2: FSB75_19040.
4) D-Fructose 1,6-bisphosphate <=> D-Glyceraldehyde 3-phosphate. D-Fructose 1,6-bisphosphate <=> Glycerone phosphate + D-Glyceraldehyde 3-phosphate (R01068, EC 4.1.2.13). Catalysed by fructose-bisphosphate aldolase, class II: fbaA (FSB75_00920); fructose-bisphosphate aldolase, class I: FSB75_00915.

[Further reactions]
2-Dehydro-3-deoxy-6-phospho-D-gluconate <=> D-Glyceraldehyde 3-phosphate + Pyruvate (R05605, EC 4.1.2.14). Catalysed by 2-dehydro-3-deoxyphosphogluconate aldolase / (4S)-4-hydroxy-2-oxoglutarate aldolase: FSB75_00210, FSB75_19710.
D-Ribose 5-phosphate <=> 5-Phospho-alpha-D-ribose 1-diphosphate. ATP + D-Ribose 5-phosphate <=> AMP + 5-Phospho-alpha-D-ribose 1-diphosphate (R01049, EC 2.7.6.1). Catalysed by ribose-phosphate pyrophosphokinase: FSB75_13460.
2-Dehydro-3-deoxy-D-gluconate => 2-Dehydro-3-deoxy-6-phospho-D-gluconate. ATP + 2-Dehydro-3-deoxy-D-gluconate <=> ADP + 2-Dehydro-3-deoxy-6-phospho-D-gluconate (R01541, EC 2.7.1.45). Catalysed by 2-dehydro-3-deoxygluconokinase: FSB75_19700.
D-Fructose 1,6-bisphosphate => D-Fructose 6-phosphate. D-Fructose 1,6-bisphosphate + H2O <=> D-Fructose 6-phosphate + Orthophosphate (R00762, EC 3.1.3.11). Catalysed by fructose-1,6-bisphosphatase I: FSB75_03480.
alpha-D-Glucose 6-phosphate <=> beta-D-Fructose 6-phosphate (R02740, EC 5.3.1.9). Catalysed by glucose-6-phosphate isomerase: FSB75_05320.
D-Gluconic acid => 6-Phospho-D-gluconate. ATP + D-Gluconic acid <=> ADP + 6-Phospho-D-gluconate (R01737, EC 2.7.1.12). Catalysed by gluconokinase: FSB75_06075.
D-Glucono-1,5-lactone => D-Gluconic acid. D-Glucono-1,5-lactone + H2O <=> D-Gluconic acid (R01519, EC 3.1.1.17). Catalysed by gluconolactonase: FSB75_09330.
alpha-D-Ribose 1-phosphate <=> D-Ribose 5-phosphate (R01057, EC 5.4.2.2). Catalysed by phosphoglucomutase: FSB75_02470.
beta-D-Glucose <=> D-Glucono-1,5-lactone. beta-D-Glucose + NAD+ <=> D-Glucono-1,5-lactone + NADH + H+ (R01520, EC 1.1.1.47). Catalysed by glucose 1-dehydrogenase: FSB75_10615, FSB75_13790.
beta-D-Glucose <=> D-Glucono-1,5-lactone. beta-D-Glucose + NADP+ <=> D-Glucono-1,5-lactone + NADPH + H+ (R01521, EC 1.1.1.47). Catalysed by glucose 1-dehydrogenase: FSB75_10615, FSB75_13790.
2-Deoxy-D-ribose 5-phosphate <=> D-Glyceraldehyde 3-phosphate. 2-Deoxy-D-ribose 5-phosphate <=> D-Glyceraldehyde 3-phosphate + Acetaldehyde (R01066, EC 4.1.2.4). Catalysed by deoxyribose-phosphate aldolase: deoC (FSB75_01055).

[Modules complete in this genome]
Pentose phosphate pathway (Pentose phosphate cycle) (M00004)
PRPP biosynthesis, ribose-5P => PRPP (M00005)
Pentose phosphate pathway, oxidative phase, glucose-6P => ribulose-5P (M00006)
Pentose phosphate pathway, non-oxidative phase, fructose-6P => ribose-5P (M00007)
Galacturonate degradation, bacteria, galacturonate => pyruvate + glyceraldehyde-3P (M00631)
